Organism: Epilithonimonas lactis. Proteins placed by automatic annotation (unreviewed entries).

Member: UDP-3-O-(3-hydroxymyristoyl)glucosamine N-acyltransferase (EC 2.3.1.191). Genes: lpxD (IO89_07995, A0A085BHG6)
  a UDP-3-O-[(3R)-3-hydroxyacyl]-alpha-D-glucosamine + a (3R)-hydroxyacyl-[ACP] = a UDP-2-N,3-O-bis[(3R)-3-hydroxyacyl]-alpha-D-glucosamine + holo-[ACP] + H(+) [RHEA:53836]

Pathway: LPS lipid A biosynthesis (bacterial outer membrane biogenesis) in Epilithonimonas lactis.
